A KEGG organism pathway
Organism: Acanthopagrus latus (yellowfin seabream) (Eukaryotes > Animals > Fishes > other Teleostei)
Genes are placed on KEGG's reference pathway by orthology. The organism may not use every step.

Reaction sequence 1
Step 1: Pantothenate => D-4'-Phosphopantothenate. ATP + Pantothenate <=> ADP + D-4'-Phosphopantothenate (R03018, EC 2.7.1.33). Catalysed by type II pantothenate kinase: pank1a (119033535), pank2 (119034438).
Step 2: D-4'-Phosphopantothenate => (R)-4'-Phosphopantothenoyl-L-cysteine. ATP + D-4'-Phosphopantothenate + L-Cysteine <=> AMP + Diphosphate + (R)-4'-Phosphopantothenoyl-L-cysteine (R04230, EC 6.3.2.51). Catalysed by phosphopantothenate---cysteine ligase (ATP): ppcs (119021143).
Step 3: (R)-4'-Phosphopantothenoyl-L-cysteine => Pantetheine 4'-phosphate. (R)-4'-Phosphopantothenoyl-L-cysteine <=> Pantetheine 4'-phosphate + CO2 (R03269, EC 4.1.1.36). Catalysed by phosphopantothenoylcysteine decarboxylase: ppcdc (119025171).
Step 4: Pantetheine 4'-phosphate <=> Dephospho-CoA. ATP + Pantetheine 4'-phosphate <=> Diphosphate + Dephospho-CoA (R03035, EC 2.7.7.3). Catalysed by phosphopantetheine adenylyltransferase / dephospho-CoA kinase: coasy (119009848).
Step 5: Dephospho-CoA => CoA. ATP + Dephospho-CoA <=> ADP + CoA (R00130, EC 2.7.1.24). Catalysed by dephospho-CoA kinase: dcakd (119010251); phosphopantetheine adenylyltransferase / dephospho-CoA kinase: coasy.

Reaction sequence 2
Step 1: Uracil <=> 5,6-Dihydrouracil. 5,6-Dihydrouracil + NADP+ <=> Uracil + NADPH + H+ (R00978, EC 1.3.1.2). Catalysed by dihydropyrimidine dehydrogenase (NADP+): dpydb (119010710).
Step 2: 5,6-Dihydrouracil => 3-Ureidopropionate. 5,6-Dihydrouracil + H2O <=> 3-Ureidopropionate (R02269, EC 3.5.2.2). Catalysed by dihydropyrimidinase: dpys (119006542).
Step 3: 3-Ureidopropionate => beta-Alanine. 3-Ureidopropionate + H2O <=> beta-Alanine + CO2 + Ammonia (R00905, EC 3.5.1.6). Catalysed by beta-ureidopropionase: upb1 (119019081).
Step 4: New starting compound: Thymine => (R)-5,6-Dihydrothymine. (R)-5,6-Dihydrothymine + NADP+ <=> Thymine + NADPH + H+ (R01415, EC 1.3.1.2). Catalysed by dihydropyrimidine dehydrogenase (NADP+): dpydb.
Step 5: (R)-5,6-Dihydrothymine => (R)-3-Ureidoisobutyrate. (R)-5,6-Dihydrothymine + H2O <=> (R)-3-Ureidoisobutyrate (R03055, EC 3.5.2.2). Catalysed by dihydropyrimidinase: dpys.
Step 6: (R)-3-Ureidoisobutyrate => (R)-3-Amino-2-methylpropanoate. (R)-3-Ureidoisobutyrate + H2O <=> (R)-3-Amino-2-methylpropanoate + CO2 + Ammonia (R04666, EC 3.5.1.6). Catalysed by beta-ureidopropionase: upb1.

Further reactions
* L-Valine <=> 3-Methyl-2-oxobutanoic acid. L-Valine + 2-Oxoglutarate <=> 3-Methyl-2-oxobutanoic acid + L-Glutamate (R01214, EC 2.6.1.42). Catalysed by branched-chain amino acid aminotransferase: bcat2 (119013281), bcat1 (119032090).
* L-Aspartate => beta-Alanine. L-Aspartate <=> beta-Alanine + CO2 (R00489, EC 4.1.1.11). Catalysed by sulfinoalanine decarboxylase / aspartate 1-decarboxylase: csad (119022553), 119022554.
* 3-Aminopropanal => beta-Alanine. 3-Aminopropanal + NAD+ + H2O <=> beta-Alanine + NADH + H+ (R00904, EC 1.2.1.3). Catalysed by aldehyde dehydrogenase (NAD+): 119006796, 119011577, aldh16a1 (119013508), 119030206, aldh3a2b (119031467).
* Pantetheine 4'-phosphate <=> Dephospho-CoA. Dephospho-CoA + H2O <=> Pantetheine 4'-phosphate + AMP (R03036, EC 3.6.1.9). Catalysed by ectonucleotide pyrophosphatase/phosphodiesterase family member 1/3: enpp1 (119012428), 119016472.
* CoA + Apo-[acyl-carrier protein] => Acyl-carrier protein + Adenosine 3',5'-bisphosphate. CoA + Apo-[acyl-carrier protein] <=> Adenosine 3',5'-bisphosphate + Acyl-carrier protein (R01625, EC 2.7.8.-). Catalysed by 4'-phosphopantetheinyl transferase: aasdhppt (119012828).
* Pantetheine => Pantetheine 4'-phosphate. ATP + Pantetheine <=> ADP + Pantetheine 4'-phosphate (R02971, EC 2.7.1.33). Catalysed by type II pantothenate kinase: pank1a, pank2.
* N-((R)-Pantothenoyl)-L-cysteine => (R)-4'-Phosphopantothenoyl-L-cysteine. ATP + N-((R)-Pantothenoyl)-L-cysteine <=> ADP + (R)-4'-Phosphopantothenoyl-L-cysteine (R04391, EC 2.7.1.33). Catalysed by type II pantothenate kinase: pank1a, pank2.

This pathway is Pantothenate and CoA biosynthesis - Acanthopagrus latus (yellowfin seabream).
KEGG pathway alat00770
Class: Metabolism > Metabolism of cofactors and vitamins

Modules complete in this genome
* Pyrimidine degradation, uracil => beta-alanine, thymine => 3-aminoisobutanoate (M00046)
* Coenzyme A biosynthesis, pantothenate => CoA (M00120)
